# Platinum drug resistance - Petaurus breviceps papuanus (sugar glider)
KEGG pathway pbrv01524
Organism: Petaurus breviceps papuanus (sugar glider) (Eukaryotes > Animals > Mammals > other Metatheria)
Derived from the reference map by orthology, which does not show that the pathway is active here.
Class: Human Diseases > Drug resistance: antineoplastic

Interactions and regulation (reference wiring, genes placed by orthology):
* Key: -> activation, -| inhibition, => induced expression, =| repressed expression, --- binding, -+- dissociation, ..> indirect effect, -/- lost interaction, ... state change.
* FASLG -> FAS
* FAS -> FADD
* FADD -> CASP8
* CASP8 -> CASP3/138167367 [CASP3]; BID
* CASP8 -> ATM; TP53 (phosphorylation)
* TP53 => FAS; BAX; BAK1; BBC3 (missing interaction)
* ATM -> TP53 (phosphorylation)
* MDM2/138153099 [MDM2] -| TP53
* ERBB2 -> PIK3CB group (PIK3CB, PIK3CD, PIK3CA, PIK3R2, PIK3R1, 138165020 [PIK3R1_2_3], 138165383 [PIK3R1_2_3])
* ERBB2 -> MAPK3/MAPK1 (indirect effect)
* PIK3CB group -> PDPK1
* PDPK1 -> AKT3/AKT2/AKT1
* AKT3/AKT2/AKT1 -> CDKN1A (phosphorylation)
* AKT3/AKT2/AKT1 -| BAD; CASP9 (phosphorylation)
* AKT3/AKT2/AKT1 -> XIAP/138155104 [BIRC2_3] (indirect effect)
* XIAP/138155104 [BIRC2_3] -| CASP3/138167367 [CASP3]; CASP9
* CASP9 -> CASP3/138167367 [CASP3]
* CDKN1A -| CASP3/138167367 [CASP3]; MAP3K5
* BAD -| BCL2L1; BCL2
* BCL2 -| BAX; BAK1
* BCL2L1 -| BAX; BAK1
* MAPK3/MAPK1 -| BAD (phosphorylation)
* 138146538 [CYC] --- APAF1
* the complex of APAF1 + 138146538 [CYC] -> CASP9
* BBC3 -| BCL2L1; BCL2

Genes:
* PIK3CB (138142833): phosphatidylinositol-4,5-bisphosphate 3-kinase catalytic subunit alpha/beta/delta [K00922; EC 2.7.1.153]
* PIK3CD (138154225): phosphatidylinositol-4,5-bisphosphate 3-kinase catalytic subunit alpha/beta/delta [K00922; EC 2.7.1.153]
* PIK3CA (138174464): phosphatidylinositol-4,5-bisphosphate 3-kinase catalytic subunit alpha/beta/delta [K00922; EC 2.7.1.153]
* APAF1 (138166587): apoptotic protease-activating factor [K02084]
* BAD (138144806): Bcl-2-antagonist of cell death [K02158]
* BAX (138173347): apoptosis regulator BAX [K02159]
* BCL2 (138170732): apoptosis regulator Bcl-2 [K02161]
* CASP3 (138167346): caspase 3 [K02187; EC 3.4.22.56]
* 138167367: caspase 3 [K02187; EC 3.4.22.56]
* REV3L (138152940): DNA polymerase zeta [K02350; EC 2.7.7.7]
* FADD (138144951): FAS-associated death domain protein [K02373]
* PIK3R2 (138143450): phosphoinositide-3-kinase regulatory subunit alpha/beta/delta [K02649]
* 138165020: phosphoinositide-3-kinase regulatory subunit alpha/beta/delta [K02649]
* 138165383: phosphoinositide-3-kinase regulatory subunit alpha/beta/delta [K02649]
* PIK3R1 (138167502): phosphoinositide-3-kinase regulatory subunit alpha/beta/delta [K02649]
* TOP2A (138150779): DNA topoisomerase II [K03164; EC 5.6.2.2]
* TOP2B (138161695): DNA topoisomerase II [K03164; EC 5.6.2.2]
* POLH (138144554): DNA polymerase eta [K03509; EC 2.7.7.7]
* MAPK3 (138142603): (RefSeq) mitogen-activated protein kinase 3 isoform X1 [K04371; EC 2.7.11.24]
* MAPK1 (138171419): (RefSeq) mitogen-activated protein kinase 1 [K04371; EC 2.7.11.24]
* FASLG (138144222): tumor necrosis factor ligand superfamily member 6 [K04389]
* FAS (138172147): tumor necrosis factor receptor superfamily member 6 [K04390]
* CASP8 (138146686): caspase 8 [K04398; EC 3.4.22.61]
* CASP9 (138154236): caspase 9 [K04399; EC 3.4.22.62]
* MAP3K5 (138153106): (RefSeq) mitogen-activated protein kinase kinase kinase 5 [K04426; EC 2.7.11.25]
* TP53 (138173979): tumor protein p53 [K04451]
* AKT3 (138143237): (RefSeq) RAC-gamma serine\/threonine-protein kinase [K04456; EC 2.7.11.1]
* AKT2 (138154252): (RefSeq) RAC-beta serine\/threonine-protein kinase [K04456; EC 2.7.11.1]
* AKT1 (138173755): (RefSeq) RAC-alpha serine\/threonine-protein kinase isoform X1 [K04456; EC 2.7.11.1]
* BCL2L1 (138150445): Bcl-2-like 1 (apoptosis regulator Bcl-X) [K04570]
* XIAP (138150635): E3 ubiquitin-protein ligase XIAP [K04725; EC 2.3.2.27]
* BID (138165905): BH3 interacting domain death agonist [K04726]
* ATM (138155317): (RefSeq) serine-protein kinase ATM [K04728; EC 2.7.11.1]
* ERBB2 (138150811): (RefSeq) receptor tyrosine-protein kinase erbB-2 [K05083; EC 2.7.10.1]
* ABCC2 (138145439): ATP-binding cassette, subfamily C (CFTR/MRP), member 2 [K05666]
* PDPK1 (138176766): (RefSeq) 3-phosphoinositide-dependent protein kinase 1 [K06276; EC 2.7.11.1]
* CDKN1A (138150135): cyclin-dependent kinase inhibitor 1A [K06625]
* 138153099: E3 ubiquitin-protein ligase Mdm2 [K06643; EC 2.3.2.27]
* MDM2 (138155852): E3 ubiquitin-protein ligase Mdm2 [K06643; EC 2.3.2.27]
* MLH1 (138158213): DNA mismatch repair protein MLH1 [K08734]
* MSH2 (138148812): DNA mismatch repair protein MSH2 [K08735]
* MSH3 (138158795): DNA mismatch repair protein MSH3 [K08736]
* MSH6 (138148816): DNA mismatch repair protein MSH6 [K08737]
* 138146538: cytochrome c-like [K08738]
* BBC3 (138161986): Bcl-2-binding component 3 [K10132]
* BRCA1 (138145918): breast cancer type 1 susceptibility protein [K10605; EC 2.3.2.27]
* XPA (138166871): DNA-repair protein complementing XP-A cells [K10847]
* ERCC1 (138161941): DNA excision repair protein ERCC-1 [K10849]
* BAK1 (138150067): Bcl-2 homologous antagonist/killer [K14021]
* SLC31A1 (138147201): solute carrier family 31 (copper transporter), member 1 [K14686]
* 138155104: baculoviral IAP repeat-containing protein 2-like isoform X1 [K16060]
* ATP7A (138141706): P-type Cu+ transporter [K17686; EC 7.2.2.8]
* ATP7B (138143396): P-type Cu+ transporter [K17686; EC 7.2.2.8]
